Cagra.1549s0005 targets
Capsella grandiflora, PlantRegMap

Method: promoter scan with the factor's binding motif, no further support

Genes with the motif in their promoter (165):
Cagra.1961s0010, Cagra.4909s0050, Cagra.0926s0101, Cagra.7623s0002, Cagra.4327s0009, Cagra.1508s0117, Cagra.2692s0019, Cagra.0007s0007, Cagra.1261s0028, Cagra.2629s0006, Cagra.0690s0039, Cagra.0824s0045, Cagra.1671s0049, Cagra.0569s0020, Cagra.3467s0038, Cagra.15243s0004, Cagra.2954s0002, Cagra.5224s0005, Cagra.6631s0001, Cagra.2350s0104, Cagra.0839s0007, Cagra.0003s0006, Cagra.1618s0018, Cagra.1264s0005, Cagra.1317s0069,
Cagra.7534s0001, Cagra.0682s0001, Cagra.0114s0008, Cagra.1704s0004, Cagra.0147s0061, Cagra.0753s0022, Cagra.0804s0005, Cagra.4138s0017, Cagra.0568s0027, Cagra.4734s0007, Cagra.2346s0024, Cagra.0050s0125, Cagra.2566s0010, Cagra.1695s0030, Cagra.7484s0004, Cagra.0080s0002, Cagra.2864s0003, Cagra.16459s0002, Cagra.16426s0001, Cagra.0338s0025, Cagra.1787s0003, Cagra.2374s0016, Cagra.28639s0002, Cagra.1961s0005, Cagra.5954s0020,
Cagra.7623s0006, Cagra.0050s0030, Cagra.0288s0012, Cagra.29993s0001, Cagra.1472s0018, Cagra.1517s0016, Cagra.13574s0001, Cagra.0596s0049, Cagra.4395s0205, Cagra.0926s0100, Cagra.3217s0004, Cagra.5959s0003, Cagra.1317s0040, Cagra.4247s0019, Cagra.6378s0001, Cagra.0557s0001, Cagra.2961s0050, Cagra.1085s0011, Cagra.1777s0036, Cagra.4138s0012, Cagra.10304s0007, Cagra.15243s0003, Cagra.7053s0014, Cagra.1671s0107, Cagra.1642s0008,
Cagra.3356s0044, Cagra.3262s0003, Cagra.2027s0004, Cagra.1822s0063, Cagra.2235s0036, Cagra.20387s0001, Cagra.3356s0045, Cagra.13237s0005, Cagra.2925s0015, Cagra.1226s0032, Cagra.2231s0015, Cagra.1629s0071, Cagra.0686s0034, Cagra.9801s0015, Cagra.3834s0016, Cagra.0404s0011, Cagra.0834s0014, Cagra.9490s0006, Cagra.0117s0013, Cagra.1961s0077, Cagra.0483s0025, Cagra.0567s0009, Cagra.4354s0012, Cagra.3348s0003, Cagra.4138s0018,
Cagra.2350s0040, Cagra.0053s0001, Cagra.3517s0003, Cagra.7750s0002, Cagra.5393s0001, Cagra.4396s0026, Cagra.1961s0009, Cagra.0690s0044, Cagra.0248s0037, Cagra.3055s0008, Cagra.6943s0021, Cagra.0352s0007, Cagra.2826s0012, Cagra.23807s0001, Cagra.3807s0039, Cagra.8372s0020, Cagra.0248s0015, Cagra.4327s0010, Cagra.6745s0009, Cagra.0645s0022, Cagra.1671s0129, Cagra.11315s0007, Cagra.4961s0009, Cagra.22320s0001, Cagra.9356s0001,
Cagra.1562s0035, Cagra.0531s0006, Cagra.0796s0015, Cagra.2438s0042, Cagra.11433s0001, Cagra.0686s0009, Cagra.1365s0084, Cagra.1914s0010, Cagra.1113s0008, Cagra.0993s0049, Cagra.0483s0026, Cagra.2108s0004, Cagra.0003s0017, Cagra.3814s0001, Cagra.6304s0001, Cagra.20130s0001, Cagra.0248s0122, Cagra.2564s0013, Cagra.7250s0007, Cagra.0537s0007, Cagra.0808s0008, Cagra.0288s0004, Cagra.8195s0001, Cagra.2181s0002, Cagra.5641s0019,
Cagra.0824s0044, Cagra.16435s0016, Cagra.3264s0012, Cagra.0701s0020, Cagra.0248s0101, Cagra.1671s0150, Cagra.2117s0030, Cagra.16391s0003, Cagra.0404s0013, Cagra.5323s0008, Cagra.0926s0106, Cagra.2098s0053, Cagra.10304s0006, Cagra.1390s0003, Cagra.1226s0031
